# Photosynthesis > photophosphorylation > cytochrome b6/f complex > assembly > assembly factor (DAC)

Organism: Solanum tuberosum
Source: MapMan bin assignment (PLAZA 5.0)

Genes assigned to this bin (1):
- LOC102581786 (uncharacterized LOC102581786)

Identifier: 1.1.2.9.6
Parent bin: Photosynthesis > photophosphorylation > cytochrome b6/f complex > assembly
